Organism: Drosophila pseudoobscura pseudoobscura. Proteins placed by automatic annotation (unreviewed entries).

Other members. Genes: bur (A0A6I8ULK5)

Pathway: GMP biosynthesis (purine metabolism) in Drosophila pseudoobscura pseudoobscura.
